Protein biosynthesis > ribosome biogenesis > small ribosomal subunit (SSU) > SSU processome > pre-40S ribosomal subunit nuclear assembly > assembly factor (RRP5)
Musa acuminata, MapMan bin assignment (PLAZA 5.0)

Identifier: 17.1.3.2.1.9
Parent bin: Protein biosynthesis > ribosome biogenesis > small ribosomal subunit (SSU) > SSU processome > pre-40S ribosomal subunit nuclear assembly

Genes assigned to this bin (2):
- Ma07_g07360
- Ma09_g21640
